FMN biosynthesis in Thauera humireducens

Class: Cofactor biosynthesis. Proteins placed by automatic annotation (unreviewed entries).

Sub-pathway: FMN from riboflavin (ATP route)
Step 1 of 1: riboflavin kinase (EC 2.7.1.26); FAD synthase (EC 2.7.7.2). Genes: AC731_002305 (A0A140IDQ5)
  riboflavin + ATP = FMN + ADP + H(+) [RHEA:14357]
  FMN + ATP + H(+) = FAD + diphosphate [RHEA:17237]
